MapMan bin: Protein translocation > nucleus > nucleocytoplasmic transport > nuclear pore complex (NPC) > inner ring > scaffold nucleoporin (NUP155)
Species: Zoysia japonica ssp. nagirizaki
Database: MapMan bin assignment (PLAZA 5.0)
Identifier: 23.5.1.1.2.3
Parent bin: Protein translocation > nucleus > nucleocytoplasmic transport > nuclear pore complex (NPC) > inner ring

Genes assigned to this bin (1):
- Zjn_sc00003.1.g07790.1.am.mkhc
